L-histidine biosynthesis

Organism: Kalanchoe fedtschenkoi
Source: KfedtschenkoiCyc enzyme list, placed on PMN pathways by enzyme name (computationally predicted pathway/genome database)

Identifier: HISTSYN-PWY
Pathway class: L-histidine Biosynthesis
Linked pathways: 5-amino-1-(5-phospho-D-ribosyl)imidazole-4-carboxamide -> Inosine-5'-phosphate Biosynthesis; 5-phospho-α-D-ribose 1-diphosphate -> PRPP biosynthesis
Evidence in the reference record: experimental

Summary (from the reference record of this pathway):
The pathway in plants is essentially the same as that operating in microorganisms. However, there are a few noteworthy differences between the plant enzymes and the microbial enzymes: 1) the second and third steps are catalyzed by a single bifunctional enzyme in plants. 2) the fifth step, conversion of phosphoribulosylformimino-AICAR-phosphate (BBM III) to D-erythro-1-(imidazol-4-yl)-glycerol 3-phosphate (IGP) and 5-amino-1-(5-phospho-D-ribosyl)imidazole-4-carboxamide (AICAR), requires two catalytic functions, including the transfer of an amide from L-glutamine, and a cyclization reaction. In prokaryotes, these two catalytic activities are encoded by two genes whose proteins form a complex. In yeast and plants, this conversion is catalyzed by a bifunctional enzyme. 3) like the yeast enzyme but unlike the E. coli enzyme, the plant imidazoleglycerol-phosphate dehydratase is a monofunctional enzyme lacking the histidinol phosphatase activity. In all organisms operating the pathway, the enzyme catalyzing the first step is feedback-inhibited by L-histidine. In plants, the entire pathway is located inside the chloroplast. Plant histidine biosynthesis has been recently reviewed in [PMID 16547652]. The overall level of histidine present in Arabidopsis plants seems to be controlled by the activity of the first enzyme in the pathway because overexpression of either AT1G58080 or AT1G09795 increases the total free histidine content measured in the rosette leaves of Arabidopsis plants. Meanwhile, overexpression of seven downstream genes in the pathway fails to increase the histidine levels [PMID 19486323].

Reaction steps:
1. ATP + 5-phospho-α-D-ribose 1-diphosphate <=> 1-(5-phospho-β-D-ribosyl)-ATP + diphosphate (EC 2.4.2.17; ATPPHOSPHORIBOSYLTRANS-RXN)
   enzyme: ATP phosphoribosyltransferase, encoded by Kaladp0061s0084
2. 1-(5-phospho-β-D-ribosyl)-ATP + H2O => 1-(5-phospho-β-D-ribosyl)-AMP + diphosphate + H+ (EC 3.6.1.31; HISTPRATPHYD-RXN)
   enzyme: phosphoribosyl-ATP pyrophosphatase, encoded by Kaladp1310s0009
3. 1-(5-phospho-β-D-ribosyl)-AMP + H2O => 1-(5-phospho-β-D-ribosyl)-5-[(5-phosphoribosylamino)methylideneamino]imidazole-4-carboxamide (EC 3.5.4.19; HISTCYCLOHYD-RXN)
   enzyme: phosphoribosyl-AMP cyclohydrolase, encoded by Kaladp1310s0009
4. 1-(5-phospho-β-D-ribosyl)-5-[(5-phosphoribosylamino)methylideneamino]imidazole-4-carboxamide => phosphoribulosylformimino-AICAR-phosphate (EC 5.3.1.16; PRIBFAICARPISOM-RXN)
   enzyme: 1-(5-phosphoribosyl)-5-[(5-phosphoribosylamino)methylideneamino]imidazole-4-carboxamide isomerase, encoded by Kaladp0098s0075
5. phosphoribulosylformimino-AICAR-phosphate + L-glutamine => H+ + L-glutamate + D-erythro-1-(imidazol-4-yl)-glycerol 3-phosphate + 5-amino-1-(5-phospho-D-ribosyl)imidazole-4-carboxamide (EC 4.3.2.10; GLUTAMIDOTRANS-RXN)
   enzyme: imidazole glycerol phosphate synthase, encoded by Kaladp0395s0005
6. D-erythro-1-(imidazol-4-yl)-glycerol 3-phosphate => 3-(imidazol-4-yl)-2-oxopropyl phosphate + H2O (EC 4.2.1.19; IMIDPHOSDEHYD-RXN)
   enzyme: imidazoleglycerol-phosphate dehydratase, encoded by Kaladp0773s0010
7. 3-(imidazol-4-yl)-2-oxopropyl phosphate + L-glutamate <=> L-histidinol phosphate + 2-oxoglutarate (EC 2.6.1.9; HISTAMINOTRANS-RXN)
   enzyme: histidinol-phosphate aminotransferase, encoded by Kaladp0002s0073
8. L-histidinol phosphate + H2O => histidinol + phosphate (EC 3.1.3.15; HISTIDPHOS-RXN; location: periplasm (sensu Gram-negative Bacteria), cytosol)
   enzyme: histidinol-phosphatase, encoded by Kaladp0047s0010, Kaladp0024s0966
9. histidinol + NAD+ <=> H+ + histidinal + NADH (EC 1.1.1.23; HISTOLDEHYD-RXN)
   enzyme: histidinol dehydrogenase, encoded by Kaladp0008s0831
10. histidinal + NAD+ + H2O => 2 H+ + L-histidine + NADH (EC 1.1.1.23; HISTALDEHYD-RXN)
   enzyme: histidinal dehydrogenase, encoded by Kaladp0008s0831

Genes (9): Kaladp0061s0084, Kaladp1310s0009, Kaladp0098s0075, Kaladp0395s0005, Kaladp0773s0010, Kaladp0002s0073, Kaladp0047s0010, Kaladp0024s0966, Kaladp0008s0831
